Agmatine biosynthesis in Edwardsiella tarda FL6-60

Class: Amine and polyamine biosynthesis. Proteins placed by automatic annotation (unreviewed entries).

Sub-pathway: agmatine from L-arginine
Step 1 of 1: arginine decarboxylase (EC 4.1.1.19). Genes: speA (ETAF_2692, A0A0H3DXU9)
  L-arginine + H(+) = agmatine + CO2 [RHEA:17641]
